Aminoacyl-tRNA synthetases in Virgibacillus halodenitrificans Bac324

Genome GCF_003667805.1 (Bacilli); 23 of 26 orthologous groups present.

- AlaS, Alanyl-tRNA synthetase (COG0013; EC 6.1.1.7): D9778_RS06645 (WP_121615080.1, 879 aa)
- AsnS, Aspartyl/asparaginyl-tRNA synthetase (COG0017; EC 6.1.1.22): D9778_RS05300 (WP_019378405.1, 430 aa)
- ArgS, Arginyl-tRNA synthetase (COG0018; EC 6.1.1.19): D9778_RS17750 (WP_121616193.1, 556 aa)
- AspS, Aspartyl-tRNA synthetase (COG0173; EC 6.1.1.12): D9778_RS06700 (WP_121615087.1, 589 aa)
- CysS, Cysteinyl-tRNA synthetase (COG0215; EC 6.1.1.16): D9778_RS15190 (WP_121615946.1, 468 aa)
- GatA, Asp-tRNAAsn/Glu-tRNAGln amidotransferase A subunit or related amidase (COG0154; EC 6.3.5.7): D9778_RS02805 (WP_121614842.1, 475 aa), D9778_RS12940 (WP_019376943.1, 488 aa), D9778_RS13150 (WP_121615773.1, 498 aa), D9778_RS14005 (WP_121615845.1, 483 aa)
- GatB, Asp-tRNAAsn/Glu-tRNAGln amidotransferase B subunit (COG0064): D9778_RS12935 (WP_121615747.1, 476 aa)
- GatC, Asp-tRNAAsn/Glu-tRNAGln amidotransferase C subunit (COG0721): D9778_RS12945 (WP_040954361.1, 96 aa)
- GlyS, Glycyl-tRNA synthetase beta subunit (COG0751; EC 6.1.1.14): D9778_RS06335 (WP_121615058.1, 694 aa)
- GlyQ, Glycyl-tRNA synthetase alpha subunit (COG0752; EC 6.1.1.14): D9778_RS06340 (WP_071648874.1, 296 aa)
- HisS, Histidyl-tRNA synthetase (COG0124; EC 6.1.1.21): D9778_RS06705 (WP_121615088.1, 422 aa)
- IleS, Isoleucyl-tRNA synthetase (COG0060; EC 6.1.1.5): D9778_RS04065 (WP_121614925.1, 918 aa)
- LeuS, Leucyl-tRNA synthetase (COG0495; EC 6.1.1.4): D9778_RS03070 (WP_121614857.1, 803 aa)
- LysU, Lysyl-tRNA synthetase (class II) (COG1190; EC 6.1.1.6): D9778_RS15320 (WP_172675329.1, 494 aa)
- MetG, Methionyl-tRNA synthetase (COG0143; EC 6.1.1.10): D9778_RS15525 (WP_019376381.1, 653 aa)
- PheS, Phenylalanyl-tRNA synthetase alpha subunit (COG0016; EC 6.1.1.20): D9778_RS07165 (WP_071648815.1, 344 aa)
- PheT, Phenylalanyl-tRNA synthetase beta subunit (COG0072; EC 6.1.1.20): D9778_RS07160 (WP_121615119.1, 808 aa)
- ProS, Prolyl-tRNA synthetase (COG0442; EC 6.1.1.15): D9778_RS13800 (WP_071648150.1, 479 aa)
- SerS, Seryl-tRNA synthetase (COG0172; EC 6.1.1.11): D9778_RS15730 (WP_121615972.1, 424 aa)
- TrpS, Tryptophanyl-tRNA synthetase (COG0180; EC 6.1.1.2): D9778_RS10995 (WP_019378968.1, 331 aa)
- TyrS, Tyrosyl-tRNA synthetase (COG0162; EC 6.1.1.1): D9778_RS07585 (WP_019378153.1, 423 aa)
- ThrS, Threonyl-tRNA synthetase (COG0441; EC 6.1.1.3): D9778_RS07245 (WP_121615122.1, 647 aa)
- ValS, Valyl-tRNA synthetase (COG0525; EC 6.1.1.9): D9778_RS06925 (WP_121615101.1, 881 aa)
Not found in this genome: GRS1 (COG0423), LysS (COG1384), SepRS (COG2024)
